D-erythroascorbate biosynthesis in Blastobotrys ciferrii

Class: Cofactor biosynthesis. Proteins placed by automatic annotation (unreviewed entries).

Sub-pathway: dehydro-D-arabinono-1,4-lactone from D-arabinose
Step 2 of 2: D-arabinono-1,4-lactone oxidase (EC 1.1.3.37). Genes: TRICI_001232 (A0A642VB93)
  D-arabinono-1,4-lactone + O2 = dehydro-D-arabinono-1,4-lactone + H2O2 + H(+) [RHEA:23756]
